One subsystem of Path2Models BMID000000141621, a genome-scale metabolic model of Pyrobaculum arsenaticum (strain DSM 13514 / JCM 11321): 9 reactions and 4 genes.
The model assigns no subsystems; reactions are grouped by the KEGG pathway of their KEGG reaction, so a group may be only a fragment of its pathway. Arrows are two-way because the pipeline did not curate directions.

- H(+) + 3-Oxostearoyl-[acp] + NADPH ⇌ 3-Hydroxyoctadecanoyl-[acp] + NADP(+) in the intracellular. R07763 (EC 1.1.1.100), encoded by PARS_RS00240 [Pars_0047] or PARS_RS05465 [Pars_1081] or PARS_RS11190 [Pars_2207].
- H(+) + 3-oxopalmitoyl-[acyl-carrier protein] + NADPH ⇌ (3R)-3-Hydroxypalmitoyl-[acyl-carrier protein] + NADP(+) in the intracellular. (3R)-3-Hydroxypalmitoyl-[acyl-carrier-protein]:NADP+ oxidoreductase (EC 1.1.1.100, 2.3.1.85, 2.3.1.86), encoded by PARS_RS00240 [Pars_0047] or PARS_RS05465 [Pars_1081] or PARS_RS11190 [Pars_2207].
- H(+) + 3-Oxotetradecanoyl-[acp] + NADPH ⇌ (3R)-3-Hydroxytetradecanoyl-[acyl-carrier protein] + NADP(+) in the intracellular. (3R)-3-Hydroxytetradecanoyl-[acyl-carrier-protein]:NADP+ oxidoreductase (EC 1.1.1.100, 2.3.1.85, 2.3.1.86), encoded by PARS_RS00240 [Pars_0047] or PARS_RS05465 [Pars_1081] or PARS_RS11190 [Pars_2207].
- H(+) + 3-Oxododecanoyl-[acp] + NADPH ⇌ (R)-3-Hydroxydodecanoyl-[acp] + NADP(+) in the intracellular. (3R)-3-Hydroxydodecanoyl-[acyl-carrier-protein]:NADP+ oxidoreductase (EC 1.1.1.100, 2.3.1.85, 2.3.1.86), encoded by PARS_RS00240 [Pars_0047] or PARS_RS05465 [Pars_1081] or PARS_RS11190 [Pars_2207].
- H(+) + 3-Oxodecanoyl-[acp] + NADPH ⇌ (3R)-3-Hydroxydecanoyl-[acyl-carrier protein] + NADP(+) in the intracellular. (3R)-3-Hydroxydecanoyl-[acyl-carrier-protein]:NADP+ oxidoreductase (EC 1.1.1.100, 2.3.1.85, 2.3.1.86), encoded by PARS_RS00240 [Pars_0047] or PARS_RS05465 [Pars_1081] or PARS_RS11190 [Pars_2207].
- H(+) + 3-Oxooctanoyl-[acp] + NADPH ⇌ (3R)-3-Hydroxyoctanoyl-[acyl-carrier protein] + NADP(+) in the intracellular. (3R)-3-Hydroxyoctanoyl-[acyl-carrier-protein]:NADP+ oxidoreductase (EC 1.1.1.100, 2.3.1.85, 2.3.1.86), encoded by PARS_RS00240 [Pars_0047] or PARS_RS05465 [Pars_1081] or PARS_RS11190 [Pars_2207].
- H(+) + 3-Oxohexanoyl-[acp] + NADPH ⇌ (R)-3-Hydroxyhexanoyl-[acp] + NADP(+) in the intracellular. (3R)-3-Hydroxyhexanoyl-[acyl-carrier-protein]:NADP+ oxidoreductase (EC 1.1.1.100, 2.3.1.85, 2.3.1.86), encoded by PARS_RS00240 [Pars_0047] or PARS_RS05465 [Pars_1081] or PARS_RS11190 [Pars_2207].
- H(+) + acetoacetyl-[acyl-carrier protein] + NADPH ⇌ NADP(+) + (3R)-3-Hydroxybutanoyl-[acyl-carrier protein] in the intracellular. (3R)-3-Hydroxybutanoyl-[acyl-carrier protein]:NADP+ oxidoreductase (EC 1.1.1.100, 2.3.1.85, 2.3.1.86), encoded by PARS_RS00240 [Pars_0047] or PARS_RS05465 [Pars_1081] or PARS_RS11190 [Pars_2207].
- diphosphate(3-) + AMP + palmitoyl-CoA ⇌ palmitate + CoA + ATP in the intracellular. Palmitate:CoA ligase (AMP-forming) (EC 6.2.1.12, 6.2.1.3), encoded by PARS_RS02310 [Pars_0455].

Genes: PARS_RS00240, PARS_RS05465, PARS_RS11190, PARS_RS02310

Subsystem: Fatty acid biosynthesis